Organism: Arabidopsis thaliana
Source: MapMan bin assignment (PLAZA 5.0)

Genes assigned to this bin (1):
- AT1G78620 (integral membrane protein (Protein of unknown function DUF92, transmembrane))

MapMan bin: Coenzyme metabolism > phylloquinone biosynthesis > salvage phytyl-diphosphate biosynthesis > phytyl-phosphate kinase (VTE6)
Identifier: 7.14.1.1
Parent bin: Coenzyme metabolism > phylloquinone biosynthesis > salvage phytyl-diphosphate biosynthesis
